Gluconeogenesis in Lactobacillus amylolyticus DSM 11664

Class: Carbohydrate biosynthesis. Proteins placed by automatic annotation (unreviewed entries).

Member: glucose-6-phosphate isomerase (EC 5.3.1.9). Genes: pgi (HMPREF0493_0625, D5QA55)
  alpha-D-glucose 6-phosphate = beta-D-fructose 6-phosphate [RHEA:11816]
Member: triose-phosphate isomerase (EC 5.3.1.1). Genes: tpiA (HMPREF0493_1030, D4YU19)
  D-glyceraldehyde 3-phosphate = dihydroxyacetone phosphate [RHEA:18585]
